Gut microbiome atlas model msp_0980: genome-scale metabolic model of unclassified Prevotella (metagenomic species pangenome msp_0980)
An automatically built model of a metagenomic species pangenome from the Human Gut Microbiome Atlas. It has no gene rules.

The model has 1568 reactions, 1496 metabolites and 0 genes. Metabolites by compartment: cytosol 1351, boundary 144, extracellularC 1.
The model file names no subsystems; reactions are grouped by the subsystem or pathway that their identifiers have in BiGG, VMH, KEGG or MetaCyc, so a group may be only a fragment of its pathway.

Subsystems (reactions, genes):
- Reactions with no subsystem: 445, 0
- Transport: 155, 0
- Exchange and demand reactions: 136, 0
- Purine metabolism: 69, 0
- Fatty acid biosynthesis: 47, 0
- Pyrimidine metabolism: 46, 0
- Cysteine and methionine metabolism: 23, 0
- Glycine, serine and threonine metabolism: 23, 0
- Amino sugar and nucleotide sugar metabolism: 21, 0
- Galactose metabolism: 21, 0
- Porphyrin and chlorophyll metabolism: 20, 0
- Arginine and proline metabolism: 19, 0
- Phenylalanine, tyrosine and tryptophan biosynthesis: 18, 0
- Aminoacyl-tRNA biosynthesis: 18, 0
- Starch and sucrose metabolism: 17, 0
- Ubiquinone and other terpenoid-quinone biosynthesis: 17, 0
- One carbon pool by folate: 17, 0
- Glycolysis / Gluconeogenesis: 16, 0
- Terpenoid backbone biosynthesis: 16, 0
- Alanine, aspartate and glutamate metabolism: 15, 0
- Lysine biosynthesis: 15, 0
- Nicotinate and nicotinamide metabolism: 14, 0
- Folate biosynthesis: 14, 0
- Glycerophospholipid metabolism: 14, 0
- Pentose and glucuronate interconversions: 13, 0
- Valine, leucine and isoleucine biosynthesis: 13, 0
- Histidine metabolism: 13, 0
- Lipopolysaccharide biosynthesis: 13, 0
- Pantothenate and CoA biosynthesis: 12, 0
- Riboflavin metabolism: 11, 0
- Glycerolipid metabolism: 11, 0
- Drug metabolism - other enzymes: 11, 0
- Pyruvate metabolism: 10, 0
- Citrate cycle (TCA cycle): 10, 0
- Pentose phosphate pathway: 10, 0
- Fructose and mannose metabolism: 9, 0
- Fatty Acid Degradation: 9, 0
- Peptidoglycan biosynthesis: 9, 0
- Glyoxylate and dicarboxylate metabolism: 8, 0
- Thiamine metabolism: 8, 0
- Butanoate metabolism: 8, 0
- Streptomycin biosynthesis: 7, 0
- Cyanoamino acid metabolism: 7, 0
- Methane metabolism: 7, 0
- Glutathione metabolism: 6, 0
- Propanoate metabolism: 6, 0
- Tryptophan metabolism: 6, 0
- Valine, leucine and isoleucine degradation: 6, 0
- Sphingolipid metabolism: 6, 0
- Vitamin B6 metabolism: 5, 0
- Sulfur metabolism: 5, 0
- Nitrogen metabolism: 4, 0
- D-Glutamine and D-glutamate metabolism: 4, 0
- beta-Alanine metabolism: 4, 0
- Inositol phosphate metabolism: 4, 0
- Steroid hormone biosynthesis: 4, 0
- Taurine and hypotaurine metabolism: 3, 0
- Phenylalanine metabolism: 3, 0
- Biotin metabolism: 3, 0
- Ascorbate and aldarate metabolism: 3, 0
- Chloroalkane and chloroalkene degradation: 3, 0
- Lipoic acid metabolism: 3, 0
- alpha-Linolenic acid metabolism: 3, 0
- Nitrotoluene degradation: 3, 0
- D-Alanine metabolism: 2, 0
- Synthesis and degradation of ketone bodies: 2, 0
- Carbon fixation in photosynthetic organisms: 2, 0
- L-idonate degradation: 2, 0
- Lysine degradation: 2, 0
- Selenocompound metabolism: 2, 0
- Phenylpropanoid biosynthesis: 2, 0
- Aminobenzoate degradation: 2, 0
- Styrene degradation: 2, 0
- Butirosin and neomycin biosynthesis: 2, 0
- Polyketide sugar unit biosynthesis: 2, 0
- Arachidonic acid metabolism: 2, 0
- (aminomethyl)phosphonate degradation: 1, 0
- pyruvate fermentation to acetate and lactate I: 1, 0
- superoxide radicals degradation: 1, 0
- glucose and glucose-1-phosphate degradation: 1, 0
- Carbon fixation pathways in prokaryotes: 1, 0
- superpathway of chorismate metabolism: 1, 0
- S-methyl-5-thio-alpha-D-ribose 1-phosphate degradation II: 1, 0
- choline-O-sulfate degradation: 1, 0
- Tyrosine metabolism: 1, 0
- superpathway of (Kdo)2-lipid A biosynthesis: 1, 0
- succinoglycan biosynthesis: 1, 0
- sedoheptulose bisphosphate bypass: 1, 0
- Caprolactam degradation: 1, 0
- L-lysine biosynthesis I: 1, 0
- C5-Branched dibasic acid metabolism: 1, 0
- L-cysteine degradation III: 1, 0
- Benzoate degradation: 1, 0
- superpathway of seleno-compound metabolism: 1, 0
- lactose degradation II: 1, 0
- Polycyclic aromatic hydrocarbon degradation: 1, 0
- Chlorocyclohexane and chlorobenzene degradation: 1, 0
- Limonene and pinene degradation: 1, 0
- Biosynthesis of ansamycins: 1, 0
- Metabolism of xenobiotics by cytochrome P450: 1, 0
- colanic acid building blocks biosynthesis: 1, 0
- long-chain fatty acid activation: 1, 0
- N-Glycan biosynthesis: 1, 0
- S-adenosyl-L-methionine cycle I: 1, 0
- Ether lipid metabolism: 1, 0
- Glycosphingolipid biosynthesis - ganglio series: 1, 0
- Penicillin and cephalosporin biosynthesis: 1, 0
- UREA CYCLE: 1, 0
- Biosynthesis of unsaturated fatty acids: 1, 0
- enterobacterial common antigen biosynthesis: 1, 0
- superpathway of cytosolic glycolysis (plants), pyruvate dehydrogenase and TCA cycle: 1, 0
- superpathway of fatty acid biosynthesis II (plant): 1, 0
- palmitate biosynthesis I (animals and fungi): 1, 0
- superpathway of branched chain amino acid biosynthesis: 1, 0
- spermine and spermidine degradation I: 1, 0
- superpathway of phospholipid biosynthesis I (bacteria): 1, 0
- Flavone and flavonol biosynthesis: 1, 0
- Phosphonate and phosphinate metabolism: 1, 0
- sulfide oxidation III (persulfide dioxygenase): 1, 0
- ATP biosynthesis: 1, 0
- L-leucine degradation I: 1, 0

Biomass reaction Biomass_Bacteria: 54.613 H2O + 59.98 ATP + 0.001787 NAD + 4.5e-05 NADH + 0.000335 NADPH + 0.000112 NADP + 0.000168 CoA + 0.01128 NH3 + 0.000223 FAD + 0.000223 Pyridoxal phosphate + 0.000223 S-Adenosyl-L-methionine + 0.000279 Acetyl-CoA + 0.2557 L-Glutamate + 0.000223 Heme + 0.003008 Mn2+ + 0.5953 Glycine + 0.003008 Zn2+ + 0.4991 L-Alanine + 0.2091 GTP + 0.3334 L-Lysine + 0.2342 L-Aspartate + 0.000223 GSH + 0.00376 Sulfate + 0.2874 L-Arginine + 0.1298 CTP + 0.2557 L-Glutamine + 0.2097 L-Serine + 0.000223 TPP + 0.003008 Cu2+ + 0.1493 L-Methionine + 0.1401 UTP + 0.004512 Ca2+ + 0.05523 L-Tryptophan + 0.18 L-Phenylalanine + 0.134 L-Tyrosine + 3.1e-05 Malonyl-CoA + 9.8e-05 Succinyl-CoA + 0.08899 L-Cysteine + 0.000223 Tetrahydrofolate + 0.004512 Cl- + 0.4378 L-Leucine + 0.02481 dATP + 0.03327 Putrescine + 0.0921 L-Histidine + 0.000223 5-10-Methylenetetrahydrofolate + 0.2148 L-Proline + 0.2342 L-Asparagine + 0.003008 Co2+ + 0.4119 L-Valine + 0.2465 L-Threonine + 0.000223 10-Formyltetrahydrofolate + 0.000223 Chorismate + 0.000223 Riboflavin + 0.02561 dGTP + 0.007519 Mg + 0.006744 Spermidine + 0.2823 L-Isoleucine + 0.000223 5-Methyltetrahydrofolate + 0.02561 dCTP + 0.02481 TTP + 0.000223 Siroheme + 5.5e-05 Bactoprenyl diphosphate + 0.006767 Fe2+ + 0.006767 fe3 + 0.001345 two linked disacharide tripeptide murein units (uncrosslinked, middle of chain) + 0.000605 two disacharide linked murein units, tripeptide crosslinked tetrapeptide (A2pm->D-ala) (middle of chain) + 0.005381 two linked disacharide tetrapeptide murein units (uncrosslinked, middle of chain) + 0.005448 two disacharide linked murein units, tetrapeptide corsslinked tetrapeptide (A2pm->D-ala) (middle of chain) + 0.000673 three disacharide linked murein units (tetrapeptide crosslinked tetrapeptide (A2pm->D-ala) & tetrapeptide corsslinked tetrapeptide (A2pm->D-ala)) (middle of chain) => 59.81 ADP + 58.8062 Phosphate + 0.7498 PPi + 59.81 H+ + Biomass